Organism: Saccharum spontaneum
Source: MapMan bin assignment (PLAZA 5.0)

Genes assigned to this bin (3):
- Sspon.03G0026420-1B
- Sspon.03G0026420-1P
- Sspon.03G0026420-2C

MapMan bin: Nutrient uptake > metal homeostasis > iron > regulation > bHLH-Ib-class iron/copper homeostasis regulator
Identifier: 25.4.2.1.6
Parent bin: Nutrient uptake > metal homeostasis > iron > regulation
